Gemmobacter-aquarius (paromita98/RECONSTRUCTION-OF-GENOME-SCALE-METABOLIC-MODEL): catechol degradation to 2-hydroxypentadienoate I
Organism: Paragemmobacter aquarius
6 reactions.

1. Catechol:oxygen 2,3-oxidoreductase(decyclizing) (rxn00587_c0), EC 1.13.11.2
   O2 + Catechol → H+ + 2-Hydroxymuconic semialdehyde  (cytosol)

2. 3-Methylcatechol:oxygen 2,3-oxidoreductase(decyclizing) (rxn02861_c0), EC 1.13.11.2
   O2 + 3-Methylcatechol → H+ + 2-Hydroxy-6-oxo-hept-2,4-dienoate  (cytosol)

3. 4-Methylcatechol:oxygen 2,3-oxidoreductase(decyclizing) (rxn03607_c0), EC 1.13.11.2
   O2 + 4-Methylcatechol → H+ + 2-Hydroxy-5-methyl-cis,cis-muconic semialdehyde  (cytosol)

4. rxn03704 (rxn03704_c0), EC 1.13.11.2
   O2 + 3-Vinylcatechol → H+ + 2-Hydroxy-6-oxoocta-2,4,7-trienoate  (cytosol)

5. rxn03706 (rxn03706_c0), EC 1.13.11.2
   O2 + 4-Chlorocatechol → H+ + 5-Chloro-2-hydroxymuconic semialdehyde  (cytosol)

6. 2,3-dihydroxybenzenesulfonate 2,3-dioxygenase (rxn07602_c0), EC 1.13.11.2
   H2O + O2 + 3-Sulfocatechol → 2 H+ + Sulfite + 2-Hydroxymuconate  (cytosol)